Limonene and pinene degradation - Pectobacterium atrosepticum JG10-08
KEGG pathway patr00903
Organism: Pectobacterium atrosepticum JG10-08 (Prokaryotes > Bacteria > Enterobacteria > Pectobacterium)
Genes are placed on KEGG's reference pathway by orthology. The organism may not use every step.
Class: Metabolism > Metabolism of terpenoids and polyketides

Reactions:
  Limonene-1,2-epoxide => Limonene-1,2-diol. Limonene-1,2-epoxide + H2O <=> Limonene-1,2-diol (R05784, EC 3.3.2.8). Catalysed by limonene-1,2-epoxide hydrolase: EV46_14185.
  (4S)-Limonene-1,2-epoxide => (1R,2R,4S)-Limonene-1,2-diol. (4S)-Limonene-1,2-epoxide + H2O <=> (1R,2R,4S)-Limonene-1,2-diol (R09387, EC 3.3.2.8). Catalysed by limonene-1,2-epoxide hydrolase: EV46_14185.
